AGORA2 Prevotella loescheii DSM 19665: Peptide metabolism
Organism: Prevotella loescheii DSM 19665
18 reactions and 4 genes.
Reactions are grouped by the subsystem they have in other AGORA2 strains.

1. Hydrolysis of L-alanyl-L-aspartate (ALAASP1c), EC 3.4.11.23
   L-alanyl-L-aspartate + H2O <=> L-alanine + L-aspartate  (cytoplasm)
   Genes: g.29664.CDS.1358 or g.29664.CDS.26 or g.29664.CDS.2374 or g.29664.CDS.1409

2. Hydrolysis of L-alanyl-L-glutamine (ALAGLN1c), EC 3.4.11.23
   L-alanyl-L-glutamine + H2O <=> L-alanine + L-glutamine  (cytoplasm)
   Genes: g.29664.CDS.26 or g.29664.CDS.1358 or g.29664.CDS.2374 or g.29664.CDS.1409

3. Hydrolysis of L-alanyl-L-glutamate (ALAGLU1c), EC 3.4.11.23
   L-alanyl-L-glutamate + H2O <=> L-alanine + L-glutamate  (cytoplasm)
   Genes: g.29664.CDS.26 or g.29664.CDS.1358 or g.29664.CDS.2374 or g.29664.CDS.1409

4. Hydrolysis of L-alanylglycine (ALAGLY1c), EC 3.4.11.23
   L-alanylglycine + H2O <=> L-alanine + Glycine  (cytoplasm)
   Genes: g.29664.CDS.26 or g.29664.CDS.1358 or g.29664.CDS.2374 or g.29664.CDS.1409

5. Hydrolysis of L-alanyl-L-histidine (ALAHIS1c), EC 3.4.11.23
   L-alanyl-L-histidine + H2O <=> L-alanine + L-histidine  (cytoplasm)
   Genes: g.29664.CDS.26 or g.29664.CDS.1358 or g.29664.CDS.1409 or g.29664.CDS.2374

6. Hydrolysis of L-alanyl-L-leucine (ALALEU1c), EC 3.4.11.23
   L-alanyl-L-leucine + H2O <=> L-alanine + L-leucine  (cytoplasm)
   Genes: g.29664.CDS.26 or g.29664.CDS.1358 or g.29664.CDS.2374 or g.29664.CDS.1409

7. Hydrolysis of L-alanyl-L-threonine (ALATHR1c), EC 3.4.11.23
   L-alanyl-L-threonine + H2O <=> L-alanine + L-threonine  (cytoplasm)
   Genes: g.29664.CDS.1358 or g.29664.CDS.26 or g.29664.CDS.1409 or g.29664.CDS.2374

8. Hydrolysis of L-methionyl-L-alanine (METALA1c), EC 3.4.11.23
   H2O + L-methionyl-L-alanine <=> L-alanine + L-methionine  (cytoplasm)
   Genes: g.29664.CDS.26 or g.29664.CDS.1358 or g.29664.CDS.2374 or g.29664.CDS.1409

9. Hydrolysis of Glycyl-L-methionine (GLYMET1c), EC 3.4.11.23
   Glycyl-L-methionine + H2O <=> Glycine + L-methionine  (cytoplasm)
   Genes: g.29664.CDS.26 or g.29664.CDS.1358 or g.29664.CDS.1409 or g.29664.CDS.2374

10. Hydrolysis of Glycyl-L-asparagine (GLYASN1c), EC 3.4.11.23
   Glycyl-L-asparagine + H2O <=> L-asparagine + Glycine  (cytoplasm)
   Genes: g.29664.CDS.1358 or g.29664.CDS.26 or g.29664.CDS.1409 or g.29664.CDS.2374

11. Hydrolysis of Glycyl-L-aspartate (GLYASP1c), EC 3.4.11.23
   Glycyl-L-aspartate + H2O <=> L-aspartate + Glycine  (cytoplasm)
   Genes: g.29664.CDS.26 or g.29664.CDS.1358 or g.29664.CDS.2374 or g.29664.CDS.1409

12. Hydrolysis of Glycyl-L-glutamine (GLYGLN1c), EC 3.4.11.23
   Glycyl-L-glutamine + H2O <=> L-glutamine + Glycine  (cytoplasm)
   Genes: g.29664.CDS.26 or g.29664.CDS.1358 or g.29664.CDS.1409 or g.29664.CDS.2374

13. Hydrolysis of Glycyl-L-glutamate (GLYGLU1c), EC 3.4.11.23
   Glycyl-L-glutamate + H2O <=> L-glutamate + Glycine  (cytoplasm)
   Genes: g.29664.CDS.26 or g.29664.CDS.1358 or g.29664.CDS.2374 or g.29664.CDS.1409

14. Hydrolysis of Glycylleucine (GLYLEUHYDROc), EC 3.4.11.2
   Glycylleucine + H2O <=> Glycine + L-leucine  (cytoplasm)
   Genes: g.29664.CDS.1358 or g.29664.CDS.26 or g.29664.CDS.1409 or g.29664.CDS.2374

15. Hydrolysis of Glycylphenylalanine (GLYPHEHYc), EC 3.4.11.2
   Glycylphenylalanine + H2O <=> Glycine + L-phenylalanine  (cytoplasm)
   Genes: g.29664.CDS.1358 or g.29664.CDS.26 or g.29664.CDS.1409 or g.29664.CDS.2374

16. Hydrolysis of Prolylglycine (GLYPROPRO1c), EC 3.4.13.18
   Glycylproline + H2O <=> Glycine + L-proline  (cytoplasm)
   Genes: g.29664.CDS.26 or g.29664.CDS.1358 or g.29664.CDS.2374 or g.29664.CDS.1409

17. Hydrolysis of Glycyl-L-tyrosine (GLYTYR1c), EC 3.4.11.23
   Glycyl-L-tyrosine + H2O <=> Glycine + L-tyrosine  (cytoplasm)
   Genes: g.29664.CDS.26 or g.29664.CDS.1358 or g.29664.CDS.2374 or g.29664.CDS.1409

18. Gly-Cys aminopeptidase (AMPTASEGC)
   Gly-Cys + H2O => L-cysteine + Glycine  (cytoplasm)
   Genes: g.29664.CDS.1358 or g.29664.CDS.26 or g.29664.CDS.2374 or g.29664.CDS.1409

Genes: g.29664.CDS.1358, g.29664.CDS.26, g.29664.CDS.2374, g.29664.CDS.1409